L-phenylalanine degradation in Strigops habroptila

Class: Amino-acid degradation. Proteins placed by automatic annotation (unreviewed entries).

Sub-pathway: acetoacetate and fumarate from L-phenylalanine
Step 1 of 6: phenylalanine 4-monooxygenase (EC 1.14.16.1). Genes: PAH (A0A672US24)
  (6R)-L-erythro-5,6,7,8-tetrahydrobiopterin + L-phenylalanine + O2 = (4aS,6R)-4a-hydroxy-L-erythro-5,6,7,8-tetrahydrobiopterin + L-tyrosine [RHEA:20273]
Step 2 of 6: tyrosine transaminase (EC 2.6.1.5); aromatic-amino-acid transaminase (EC 2.6.1.57). Genes: TAT (A0A672TER7)
  L-tyrosine + 2-oxoglutarate = 3-(4-hydroxyphenyl)pyruvate + L-glutamate [RHEA:15093]
Step 4 of 6: homogentisate 1,2-dioxygenase (EC 1.13.11.5). Genes: HGD (A0A672U4S4)
  homogentisate + O2 = 4-maleylacetoacetate + H(+) [RHEA:15449]
Step 5 of 6: maleylacetoacetate isomerase (EC 5.2.1.2); glutathione transferase (EC 2.5.1.18). Genes: GSTZ1 (A0A672TRY1)
  4-maleylacetoacetate = 4-fumarylacetoacetate [RHEA:14817]
  RX + glutathione = an S-substituted glutathione + a halide anion + H(+) [RHEA:16437]
Step 6 of 6: fumarylacetoacetase (EC 3.7.1.2). Genes: FAH (A0A672UEY5)
  4-fumarylacetoacetate + H2O = acetoacetate + fumarate + H(+) [RHEA:10244]
